Pathway: Vancomycin resistance - Nitrosotalea devaniterrae
KEGG pathway ndv01502
Organism: Nitrosotalea devaniterrae (Prokaryotes > Archaea > Nitrososphaerota > Nitrosotalea)
The steps and any description are KEGG's general ones. This genome's genes are matched to them by orthology.
Class: Human Diseases > Drug resistance: antimicrobial

[Genes]
  NDEV_0597: putative D-alanine--D-alanine ligase [K01921; EC 6.3.2.4]
